A KEGG organism pathway
Organism: Chitinirhabdus sediminis (Prokaryotes > Bacteria > Betaproteobacteria > Chitinirhabdus)
The steps and any description are KEGG's general ones. This genome's genes are matched to them by orthology.
Only part of this genome's gene assignments is listed here.

## Reactions
- L-Glutamate => L-Glutamyl-tRNA(Glu). tRNA(Glu) + L-Glutamate + ATP <=> L-Glutamyl-tRNA(Glu) + Diphosphate + AMP (R05578, EC 6.1.1.17). Catalysed by glutamyl-tRNA synthetase: gltX (ACTSKR_13200).
- L-Glutamyl-tRNA(Glu) => (S)-4-Amino-5-oxopentanoate. L-Glutamyl-tRNA(Glu) + NADPH + H+ <=> (S)-4-Amino-5-oxopentanoate + tRNA(Glu) + NADP+ (R04109, EC 1.2.1.70). Catalysed by glutamyl-tRNA reductase: hemA (ACTSKR_15230).

The pathway described above: Porphyrin metabolism - Chitinirhabdus sediminis
KEGG pathway cses00860
Class: Metabolism > Metabolism of cofactors and vitamins
